Organism: Vicia faba var. faba

Inferred computationally, by protein orthology, from the curated rice pathway; names of forms and residue numbers follow that pathway's proteins.

Steps:

Step 1. malonyl-CoA+(E)-cinnamoyl-CoA->pinocembrin chalcone+coenzyme A+CO2
3 Mal-CoA + (E)-cinnamoyl-CoA => pinocembrin chalcone + 3 CO2 + 4 CoA-SH
Location: cytosol
Catalyst: Vfaba.Hedin2.R1.5g084200, acyltransferase activity (EC 2.3)
Where:
  Mal-CoA = malonyl-CoA(5-)
  CoA-SH = coenzyme A(4-)

Members (1): Vfaba.Hedin2.R1.5g084200

These steps make up the pathway: Pinobanksin biosynthesis
Plant Reactome R-VFA-1119513; GO: flavonoid biosynthetic process (GO:0009813)

Part of: Secondary metabolism